L-lysine degradation via saccharopine pathway in Phytophthora infestans T30-4

Class: Amino-acid degradation. Proteins placed by automatic annotation (unreviewed entries).

Other members. Genes: PITG_03530 (D0MXU7), PITG_15705 (D0NSD5)
